Pyridoxal 5'-phosphate salvage in Halomonas salipaludis

Class: Cofactor metabolism. Proteins placed by automatic annotation (unreviewed entries).

Sub-pathway: pyridoxal 5'-phosphate from pyridoxine 5'-phosphate
Step 1 of 1: pyridoxal 5'-phosphate synthase (EC 1.4.3.5). Genes: pdxH (CK498_02810, A0A2A2F3D1)
  pyridoxine 5'-phosphate + O2 = pyridoxal 5'-phosphate + H2O2 [RHEA:15149]
  pyridoxamine 5'-phosphate + O2 + H2O = pyridoxal 5'-phosphate + H2O2 + NH4(+) [RHEA:15817]
